Organism: Pseudarcicella hirudinis. Proteins placed by automatic annotation (unreviewed entries).

Sub-pathway: (S)-dihydroorotate from bicarbonate
Step 1 of 3: carbamoyl-phosphate synthase (glutamine-hydrolyzing) (EC 6.3.5.5); glutaminase (EC 3.5.1.2). Genes: carA (SAMN04515674_11290, A0A1I5WPE6)
  hydrogencarbonate + L-glutamine + 2 ATP + H2O = carbamoyl phosphate + L-glutamate + 2 ADP + phosphate + 2 H(+) [RHEA:18633]
  L-glutamine + H2O = L-glutamate + NH4(+) [RHEA:15889]
Step 2 of 3: aspartate carbamoyltransferase (EC 2.1.3.2). Genes: pyrB (SAMN04515674_102545, A0A1I5PMH8)
  carbamoyl phosphate + L-aspartate = N-carbamoyl-L-aspartate + phosphate + H(+) [RHEA:20013]

Sub-pathway: orotate from (S)-dihydroorotate (quinone route)
Step 1 of 1: dihydroorotate dehydrogenase (quinone) (EC 1.3.5.2). Genes: pyrD (SAMN04515674_102251, A0A1I5P2Y8)
  (S)-dihydroorotate + a quinone = orotate + a quinol [RHEA:30187]

Sub-pathway: UMP from orotate
Step 1 of 2: orotate phosphoribosyltransferase (EC 2.4.2.10). Genes: pyrE (SAMN04515674_10413, A0A1I5RCK1)
  orotidine 5'-phosphate + diphosphate = orotate + 5-phospho-alpha-D-ribose 1-diphosphate [RHEA:10380]
Step 2 of 2: orotidine-5'-phosphate decarboxylase (EC 4.1.1.23). Genes: SAMN04515674_102549 (A0A1I5PMX8)
  orotidine 5'-phosphate + H(+) = UMP + CO2 [RHEA:11596]

Pathway: UMP biosynthesis via de novo pathway (pyrimidine metabolism) in Pseudarcicella hirudinis.
